3-deoxy-D-manno-octulosonate biosynthesis in Neisseria zalophi

Class: Carbohydrate biosynthesis. Proteins placed by automatic annotation (unreviewed entries).

Sub-pathway: 3-deoxy-D-manno-octulosonate from D-ribulose 5-phosphate
Step 2 of 3: 3-deoxy-8-phosphooctulonate synthase (EC 2.5.1.55). Genes: kdsA (D0T92_05745, A0A5J6PY77)
  D-arabinose 5-phosphate + phosphoenolpyruvate + H2O = 3-deoxy-alpha-D-manno-2-octulosonate-8-phosphate + phosphate [RHEA:14053]
